MapMan bin: Lipid metabolism > glycerolipid biosynthesis > phosphatidate > diacylglycerol kinase
Species: Durio zibethinus
Database: MapMan bin assignment (PLAZA 5.0)
Identifier: 5.2.1.4
Parent bin: Lipid metabolism > glycerolipid biosynthesis > phosphatidate

Genes assigned to this bin (10):
Duzib052G0122 Duzib052G0381 Duzib132G0776 Duzib132G0884 Duzib150G1091 Duzib168G1731 Duzib187G1922 Duzib205G1529 Duzib213G0301 Duzib213G0988
